Drug metabolism - other enzymes - Borrelia salvatorii RT5S
KEGG pathway bsaa00983
Organism: Borrelia salvatorii RT5S
Projected from a reference pathway through KEGG orthologs, so not all of it need apply to this organism.
Only part of this genome's gene assignments is listed here.
Class: Metabolism > Xenobiotics biodegradation and metabolism

## Reactions
* 5-Fluorouridine => 5-Fluorouridine monophosphate. 5-Fluorouridine + ATP <=> 5-Fluorouridine monophosphate + ADP (R08232, EC 2.7.1.48). Catalysed by uridine kinase: udk (LSO06_00085).
* 6-Methylmercaptopurine => 6-Methylthiopurine 5'-monophosphate ribonucleotide. 6-Methylmercaptopurine + 5-Phospho-alpha-D-ribose 1-diphosphate <=> 6-Methylthiopurine 5'-monophosphate ribonucleotide + Diphosphate (R08238, EC 2.4.2.8). Catalysed by hypoxanthine phosphoribosyltransferase: hpt (LSO06_02150).
* Mercaptopurine (INN) => 6-Thioinosine-5'-monophosphate. 6-Mercaptopurine + 5-Phospho-alpha-D-ribose 1-diphosphate <=> 6-Thioinosine-5'-monophosphate + Diphosphate (R08237, EC 2.4.2.8). Catalysed by hypoxanthine phosphoribosyltransferase: hpt.
* Tioguanine (INN) => 6-Thioguanosine monophosphate. Thioguanine + 5-Phospho-alpha-D-ribose 1-diphosphate <=> 6-Thioguanosine monophosphate + Diphosphate (R08245, EC 2.4.2.8). Catalysed by hypoxanthine phosphoribosyltransferase: hpt.
